reactive oxygen species degradation

Organism: Brassica rapa FPsc
Source: Brapa_fpscCyc enzyme list, placed on PMN pathways by enzyme name (computationally predicted pathway/genome database)

Reaction steps:
[superoxide radicals degradation]
1. 2 superoxide + 2 H+ => hydrogen peroxide + dioxygen (EC 1.15.1.1; SUPEROX-DISMUT-RXN; location: periplasm (sensu Gram-negative Bacteria), cytosol)
   enzyme: superoxide dismutase, encoded by Brara.D01685, Brara.I05293, Brara.I03876, Brara.F02574, Brara.F00559, Brara.I00624, Brara.E02977, Brara.C01493, Brara.G01354, Brara.E03109, Brara.A01511, Brara.A03570, Brara.A03444, Brara.J01751
2. 2 hydrogen peroxide => 2 H2O + dioxygen (EC 1.11.1.6, 1.11.1.21; CATAL-RXN; location: periplasm (sensu Gram-negative Bacteria), cytosol)
   enzyme: catalase, encoded by Brara.F01469, Brara.F01468, Brara.G01094, Brara.H02322, Brara.G01095, Brara.H01162, Brara.K00314, Brara.A00319, Brara.A00691
3. hydrogen peroxide + Fe2+ => hydroxyl radical + OH- + Fe3+ (RXN-12540; spontaneous)
   follows step 1
4. 2 glutathione + hydrogen peroxide => glutathione disulfide + 2 H2O (EC 1.11.1.9; GLUTATHIONE-PEROXIDASE-RXN)
   enzyme: glutathione peroxidase, encoded by Brara.D01851, Brara.K00392, Brara.D00031, Brara.I01234, Brara.I04448, Brara.C01614, Brara.C02198, Brara.I02308, Brara.C01576, Brara.K01521, Brara.E00003, Brara.E01208, Brara.G01994, Brara.B02692, Brara.C01575, Brara.A03247
   follows step 1

Genes (39): Brara.D01685, Brara.I05293, Brara.I03876, Brara.F02574, Brara.F00559, Brara.I00624, Brara.E02977, Brara.C01493, Brara.G01354, Brara.E03109, Brara.A01511, Brara.A03570, Brara.A03444, Brara.J01751, Brara.F01469, Brara.F01468, Brara.G01094, Brara.H02322, Brara.G01095, Brara.H01162, Brara.K00314, Brara.A00319, Brara.A00691, Brara.D01851, Brara.K00392, Brara.D00031, Brara.I01234, Brara.I04448, Brara.C01614, Brara.C02198, Brara.I02308, Brara.C01576, Brara.K01521, Brara.E00003, Brara.E01208, Brara.G01994, Brara.B02692, Brara.C01575, Brara.A03247

Identifier: DETOX1-PWY-1
Synonyms: removal of superoxide radicals
Pathway class: Reactive Oxygen Species Degradation
Sub-pathways: superoxide radicals degradation
Evidence in the reference record: computational
